# Cell cycle organisation > mitosis and meiosis > chromatin condensation > condensin I complex > component CAP-D2A

Organism: Avicennia marina
Source: MapMan bin assignment (PLAZA 5.0)

Genes assigned to this bin (1):
- MSTRG.19816

Identifier: 13.3.1.2.1
Parent bin: Cell cycle organisation > mitosis and meiosis > chromatin condensation > condensin I complex
